EMBL GEMs Phycicoccus jejuensis NRRL B 24460: Threonine and Lysine Metabolism
Organism: Phycicoccus jejuensis NRRL B 24460
14 reactions and 19 genes.
The model file names no subsystems; reactions are grouped by the subsystem or pathway that their identifiers have in BiGG, VMH, KEGG or MetaCyc, so a group may be only a fragment of its pathway.

1. Aspartate kinase, EC 2.7.2.4
   L-Aspartate + ATP <=> 4-Phospho-L-aspartate + ADP  (cytosol)
   Genes: WP_030526491.1

2. Aspartate-semialdehyde dehydrogenase, EC 1.2.1.11
   L-Aspartate 4-semialdehyde + NADP+ + Phosphate <=> 4-Phospho-L-aspartate + H+ + NADPH  (cytosol)
   Genes: WP_030526492.1 or WP_030529302.1

3. L-allo-threonine dehydrogenase, EC 1.1.1.381
   L-Allo-threonine + NADP+ <=> L-2-Amino-3-oxobutanoate + H+ + NADPH  (cytosol)
   Genes: WP_030528653.1

4. Homoserine dehydrogenase (NADPH), EC 1.1.1.3
   L-Homoserine + NADP+ <=> L-Aspartate 4-semialdehyde + H+ + NADPH  (cytosol)
   Genes: WP_030527779.1

5. Dihydrodipicolinate synthase
   L-Aspartate 4-semialdehyde + Pyruvate => 2,3-Dihydrodipicolinate + H+ + 2 H2O  (cytosol)
   Genes: WP_030527335.1

6. Dihydrodipicolinate reductase (NADPH), EC 1.3.1.26
   2,3-Dihydrodipicolinate + H+ + NADPH => NADP+ + 2,3,4,5-Tetrahydrodipicolinate  (cytosol)
   Genes: WP_036829457.1

7. Tetrahydrodipicolinate succinylase, EC 2.3.1.117
   H2O + Succinyl-CoA + 2,3,4,5-Tetrahydrodipicolinate => CoA + N-Succinyl-2-L-amino-6-oxoheptanedioate  (cytosol)
   Genes: WP_030529545.1

8. Succinyldiaminopimelate transaminase, EC 2.6.1.17
   2-Oxoglutarate + N-Succinyl-LL-2,6-diaminoheptanedioate <=> L-Glutamate + N-Succinyl-2-L-amino-6-oxoheptanedioate  (cytosol)
   Genes: WP_030527982.1 or WP_030529542.1

9. Homoserine kinase, EC 2.7.1.39
   ATP + L-Homoserine => ADP + H+ + O-Phospho-L-homoserine  (cytosol)
   Genes: WP_030527781.1

10. Threonine synthase, EC 4.2.3.1
   H2O + O-Phospho-L-homoserine => Phosphate + L-Threonine  (cytosol)
   Genes: WP_030527780.1

11. Succinyl-diaminopimelate desuccinylase, EC 3.5.1.18
   H2O + N-Succinyl-LL-2,6-diaminoheptanedioate => LL-2,6-Diaminoheptanedioate + Succinate  (cytosol)
   Genes: WP_030526370.1 or WP_030529236.1 or WP_030529546.1 or WP_084696598.1

12. Diaminopimelate epimerase, EC 5.1.1.7
   LL-2,6-Diaminoheptanedioate <=> Meso-2,6-Diaminoheptanedioate  (cytosol)
   Genes: WP_084696878.1

13. Diaminopimelate decarboxylase, EC 4.1.1.20
   Meso-2,6-Diaminoheptanedioate + H+ => CO2 + L-Lysine  (cytosol)
   Genes: WP_030527778.1

14. Lysine decarboxylase, EC 4.1.1.18
   H+ + L-Lysine => 1,5-Diaminopentane + CO2  (cytosol)
   Genes: WP_030527571.1